Phosphatidylethanolamine biosynthesis in Polynucleobacter duraquae

Class: Phospholipid metabolism. Proteins placed by automatic annotation (unreviewed entries).

Sub-pathway: phosphatidylethanolamine from CDP-diacylglycerol
Step 2 of 2: phosphatidylserine decarboxylase (EC 4.1.1.65). Genes: psd (CL55_00007450, A0A0E3V115)
  a 1,2-diacyl-sn-glycero-3-phospho-L-serine + H(+) = a 1,2-diacyl-sn-glycero-3-phosphoethanolamine + CO2 [RHEA:20828]

Not placed at a step:
Other members. Genes: CL55_00008750 (A0A0E3V163)
